UMP biosynthesis via de novo pathway in Paracidovorax konjaci

Class: Pyrimidine metabolism. Proteins placed by automatic annotation (unreviewed entries).

Sub-pathway: (S)-dihydroorotate from bicarbonate
Step 1 of 3: carbamoyl-phosphate synthase (glutamine-hydrolyzing) (EC 6.3.5.5); glutaminase (EC 3.5.1.2). Genes: carA (SAMN04489710_103143, A0A1I1TEH3)
  hydrogencarbonate + L-glutamine + 2 ATP + H2O = carbamoyl phosphate + L-glutamate + 2 ADP + phosphate + 2 H(+) [RHEA:18633]
  L-glutamine + H2O = L-glutamate + NH4(+) [RHEA:15889]
Step 1 of 3: carbamoyl-phosphate synthase (glutamine-hydrolyzing) (EC 6.3.5.5); carbamoyl-phosphate synthase (ammonia) (EC 6.3.4.16). Genes: carB (SAMN04489710_103142, A0A1I1TEF3)
  hydrogencarbonate + L-glutamine + 2 ATP + H2O = carbamoyl phosphate + L-glutamate + 2 ADP + phosphate + 2 H(+) [RHEA:18633]
  hydrogencarbonate + NH4(+) + 2 ATP = carbamoyl phosphate + 2 ADP + phosphate + 2 H(+) [RHEA:18029]
Step 2 of 3: aspartate carbamoyltransferase (EC 2.1.3.2). Genes: SAMN04489710_101397 (A0A1I1RUU7), pyrB (SAMN04489710_10737, A0A1I1VP31)
  carbamoyl phosphate + L-aspartate = N-carbamoyl-L-aspartate + phosphate + H(+) [RHEA:20013]
Step 3 of 3: dihydroorotase (EC 3.5.2.3). Genes: pyrC (SAMN04489710_107190, A0A1I1VZQ8)
  (S)-dihydroorotate + H2O = N-carbamoyl-L-aspartate + H(+) [RHEA:24296]

Sub-pathway: orotate from (S)-dihydroorotate (quinone route)
Step 1 of 1: dihydroorotate dehydrogenase (quinone) (EC 1.3.5.2). Genes: pyrD (SAMN04489710_12513, A0A1I1ZET8)
  (S)-dihydroorotate + a quinone = orotate + a quinol [RHEA:30187]

Sub-pathway: UMP from orotate
Step 1 of 2: orotate phosphoribosyltransferase (EC 2.4.2.10). Genes: pyrE (SAMN04489710_10555, A0A1I1UHX1)
  orotidine 5'-phosphate + diphosphate = orotate + 5-phospho-alpha-D-ribose 1-diphosphate [RHEA:10380]
Step 2 of 2: orotidine-5'-phosphate decarboxylase (EC 4.1.1.23). Genes: pyrF (SAMN04489710_108172, A0A1I1W782)
  orotidine 5'-phosphate + H(+) = UMP + CO2 [RHEA:11596]
